A KEGG organism pathway
Organism: Proteus mirabilis BB2000 (Prokaryotes > Bacteria > Enterobacteria > Proteus)
The steps and any description are KEGG's general ones. This genome's genes are matched to them by orthology.

Genes:
  holE2 (BB2000_1692): DNA polymerase III, theta subunit [K02345; EC 2.7.7.7]
  dnaQ (BB2000_0378): DNA polymerase III subunit epsilon [K02342; EC 2.7.7.7]
  dnaE (BB2000_2407): DNA polymerase III subunit alpha [K02337; EC 2.7.7.7]
  dnaX (BB2000_0303): DNA polymerase III Tau subunit (contains DNA polymerase III Gamma subunit) [K02343; EC 2.7.7.7]
  holB (BB2000_0985): DNA polymerase III, delta' subunit [K02341; EC 2.7.7.7]
  holA (BB2000_0576): DNA polymerase III subunit delta [K02340; EC 2.7.7.7]
  holD (BB2000_2562): DNA polymerase III subunit psi [K02344; EC 2.7.7.7]
  holC (BB2000_3502): DNA polymerase III subunit chi [K02339; EC 2.7.7.7]
  dnaN (BB2000_3147): DNA polymerase III subunit beta [K02338; EC 2.7.7.7]
  dnaB (BB2000_2743): replicative DNA helicase [K02314; EC 5.6.2.3]
  BB2000_0899: phage replicative DNA helicase [K02314; EC 5.6.2.3]
  dnaG (BB2000_2507): DNA primase [K02316; EC 2.7.7.101]
  ssb (BB2000_2749): single-strand binding protein [K03111]
  rnhA (BB2000_0377): ribonuclease HI [K03469; EC 3.1.26.4]
  rnhB (BB2000_2408): ribonuclease HII [K03470; EC 3.1.26.4]
  polA (BB2000_2835): DNA polymerase I [K02335; EC 2.7.7.7]
  ligA (BB2000_1939): NAD-dependent DNA ligase LigA [K01972; EC 6.5.1.2]

The pathway described above: DNA replication - Proteus mirabilis BB2000
KEGG pathway pmib03030
Class: Genetic Information Processing > Replication and repair
